RNA processing > mRNA silencing > miRNA pathway > AGO1-regulatory protein (SQN)
Brachypodium distachyon, MapMan bin assignment (PLAZA 5.0)

Identifier: 16.9.2.8
Parent bin: RNA processing > mRNA silencing > miRNA pathway

Genes assigned to this bin (2):
- LOC100846893 (peptidyl-prolyl cis-trans isomerase CYP40)
- LOC100838905 (peptidyl-prolyl cis-trans isomerase CYP40)
